EMBL GEMs Leucothrix mucor DSM 2157: Tyrosine, Tryptophan, and Phenylalanine Metabolism
Organism: Leucothrix mucor DSM 2157
20 reactions and 25 genes.
The model file names no subsystems; reactions are grouped by the subsystem or pathway that their identifiers have in BiGG, VMH, KEGG or MetaCyc, so a group may be only a fragment of its pathway.

1. 3-deoxy-D-arabino-heptulosonate 7-phosphate synthetase (DDPA), EC 2.5.1.54
   D-Erythrose 4-phosphate + H2O + Phosphoenolpyruvate => 2-Dehydro-3-deoxy-D-arabino-heptonate 7-phosphate + Phosphate  (cytosol)
   Genes: WP_022950786.1 or WP_022952519.1

2. 3-dehydroquinate synthase (DHQS), EC 4.2.3.4
   2-Dehydro-3-deoxy-D-arabino-heptonate 7-phosphate => 3-Dehydroquinate + Phosphate  (cytosol)
   Genes: WP_022952909.1

3. 3-dehydroquinate dehydratase, irreversible (DHQTi), EC 4.2.1.10
   3-Dehydroquinate => 3-Dehydroshikimate + H2O  (cytosol)
   Genes: WP_022954128.1

4. Shikimate dehydrogenase (SHK3Dr), EC 1.1.1.282
   3-Dehydroshikimate + H+ + Nicotinamide adenine dinucleotide phosphate - reduced <=> Nicotinamide adenine dinucleotide phosphate + Shikimate  (cytosol)
   Genes: WP_022952299.1

5. Shikimate kinase (SHKK), EC 2.7.1.71
   ATP + Shikimate => ADP + H+ + Shikimate 5-phosphate  (cytosol)
   Genes: WP_022952910.1

6. 3-phosphoshikimate 1-carboxyvinyltransferase (PSCVT), EC 2.5.1.19
   Phosphoenolpyruvate + Shikimate 5-phosphate <=> 5-O-(1-Carboxyvinyl)-3-phosphoshikimate + Phosphate  (cytosol)
   Genes: WP_026744741.1

7. Chorismate synthase (CHORS), EC 4.2.3.5
   5-O-(1-Carboxyvinyl)-3-phosphoshikimate => Chorismate + Phosphate  (cytosol)
   Genes: WP_022950355.1

8. Anthranilate synthase (ANS), EC 4.1.3.27
   Chorismate + L-Glutamine => Anthranilate + L-Glutamate + H+ + Pyruvate  (cytosol)
   Genes: WP_022951850.1 and WP_040504255.1

9. Anthranilate phosphoribosyltransferase (ANPRT), EC 2.4.2.18
   Anthranilate + 5-Phospho-alpha-D-ribose 1-diphosphate => Diphosphate + N-(5-Phospho-D-ribosyl)anthranilate  (cytosol)
   Genes: WP_022950748.1 or WP_022952330.1

10. Phosphoribosylanthranilate isomerase (irreversible) (PRAIi), EC 5.3.1.24
   N-(5-Phospho-D-ribosyl)anthranilate => 1-(2-Carboxyphenylamino)-1-deoxy-D-ribulose 5-phosphate  (cytosol)
   Genes: WP_022952852.1

11. Indole-3-glycerol-phosphate synthase (IGPS), EC 4.1.1.48
   1-(2-Carboxyphenylamino)-1-deoxy-D-ribulose 5-phosphate + H+ => C'-(3-Indolyl)-glycerol 3-phosphate + CO2 + H2O  (cytosol)
   Genes: WP_022950747.1

12. Tryptophan synthase (indoleglycerol phosphate) (TRPS1), EC 4.2.1.20
   C'-(3-Indolyl)-glycerol 3-phosphate + L-Serine => Glyceraldehyde 3-phosphate + H2O + L-Tryptophan  (cytosol)
   Genes: WP_022952853.1 and WP_022952854.1

13. Tryptophan synthase (indoleglycerol phosphate) (TRPS3), EC 4.2.1.20
   C'-(3-Indolyl)-glycerol 3-phosphate => Glyceraldehyde 3-phosphate + Indole  (cytosol)
   Genes: WP_022952854.1

14. Tryptophan synthase (indole) (TRPS2), EC 4.2.1.20
   Indole + L-Serine => H2O + L-Tryptophan  (cytosol)
   Genes: WP_022952853.1

15. Phenylalanine transaminase (PHETA1), EC 2.6.1.9
   2-Oxoglutarate + L-Phenylalanine <=> L-Glutamate + Phenylpyruvate  (cytosol)
   Genes: WP_022951777.1 or WP_022952720.1 or WP_022953218.1 or WP_022954144.1 or WP_022954651.1 or WP_026745003.1 or WP_084708066.1

16. Tyrosine transaminase (TYRTA), EC 2.6.1.1, 2.6.1.5, 2.6.1.57
   2-Oxoglutarate + L-Tyrosine <=> 3-(4-Hydroxyphenyl)pyruvate + L-Glutamate  (cytosol)
   Genes: WP_022951777.1 or WP_022952720.1 or WP_022953218.1 or WP_022954144.1 or WP_022954651.1 or WP_026745003.1 or WP_084708066.1

17. Indolepyruvate ferredoxin oxidoreductase (phenylpyvurate) (IOR2b)
   Coenzyme A + Phenylpyruvate + Ferredoxin (oxidized form 4:2) <=> CO2 + H+ + Phenylacetyl-CoA + Ferredoxin (reduced form 4:2)  (cytosol)

18. Chorismate mutase (CHORM), EC 5.4.99.5
   Chorismate => Prephenate  (cytosol)
   Genes: WP_022952722.1

19. Prephenate dehydrogenase (PPND), EC 1.3.1.12
   Nicotinamide adenine dinucleotide + Prephenate => 3-(4-Hydroxyphenyl)pyruvate + CO2 + Nicotinamide adenine dinucleotide - reduced  (cytosol)
   Genes: WP_026744741.1 or WP_026744742.1

20. Prephenate dehydratase (PPNDH), EC 4.2.1.91
   H+ + Prephenate => CO2 + H2O + Phenylpyruvate  (cytosol)
   Genes: WP_022952722.1